One subsystem of Vibrio-natriegens-ATCC_14048-M9 (27410/27410-2020-group-project-group-7_vibrio-natriegens), a genome-scale metabolic model of Vibrio natriegens NBRC 15636 = ATCC 14048 = DSM 759: 4 reactions and 2 genes.
The model file names no subsystems; reactions are grouped by the subsystem or pathway that their identifiers have in BiGG, VMH, KEGG or MetaCyc, so a group may be only a fragment of its pathway.

1. Acyl Carrier Protein Synthase, EC 3.6.1.-
   CoA + H2O → 2 H+ + Pantetheine 4'-phosphate + Adenosine 3',5'-bisphosphate  (cytosol)
   Genes: WP_020335522.1

2. Hydroxymethylpyrimidine kinase (CTP)
   4-Amino-5-hydroxymethyl-2-methylpyrimidine + CTP → 4-Amino-2-methyl-5-phosphomethylpyrimidine + CDP + H+  (cytosol)
   Genes: WP_020335114.1

3. Hydroxymethylpyrimidine kinase (UTP)
   4-Amino-5-hydroxymethyl-2-methylpyrimidine + UTP → 4-Amino-2-methyl-5-phosphomethylpyrimidine + H+ + UDP  (cytosol)
   Genes: WP_020335114.1

4. Hydroxymethylpyrimidine kinase (GTP)
   4-Amino-5-hydroxymethyl-2-methylpyrimidine + GTP → 4-Amino-2-methyl-5-phosphomethylpyrimidine + GDP + H+  (cytosol)
   Genes: WP_020335114.1

Genes: WP_020335522.1, WP_020335114.1

Subsystem: Vitamins and Cofactor Biosynthesis